Nucleotides and nucleic acids in Siansivirga zeaxanthinifaciens CC SAMT 1
Subsystem of EMBL GEMs Siansivirga zeaxanthinifaciens CC SAMT 1, a genome-scale metabolic model of Siansivirga zeaxanthinifaciens CC SAMT 1. It holds 3 reactions and 3 genes.
The model file names no subsystems; reactions are grouped by the subsystem or pathway that their identifiers have in BiGG, VMH, KEGG or MetaCyc, so a group may be only a fragment of its pathway.

- ATP + Deoxycytidine -> ADP + DCMP + H+ in the cytosol. Deoxycytidine kinase (EC 2.7.1.145, 2.7.1.213, 2.7.1.74), encoded by WP_044637951.1.
- ATP + Deoxyinosine -> ADP + DIMP in the cytosol. Deoxyinosine kinase, encoded by WP_044637911.1.
- ATP + 2-(Formamido)-N1-(5-phospho-D-ribosyl)acetamidine -> ADP + 5-amino-1-(5-phospho-D-ribosyl)imidazole + H+ + Phosphate in the cytosol. Phosphoribosylaminoimidazole synthetase (EC 6.3.3.1), encoded by WP_044639386.1.